Murein Biosynthesis in Photobacterium swingsii CAIM 1393
Subsystem of EMBL GEMs Photobacterium swingsii CAIM 1393, a genome-scale metabolic model of Photobacterium swingsii CAIM 1393. It holds 13 reactions and 7 genes.
The model file names no subsystems; reactions are grouped by the subsystem or pathway that their identifiers have in BiGG, VMH, KEGG or MetaCyc, so a group may be only a fragment of its pathway.

1. N-Acetylneuraminate pyruvate-lyase (ACNPLYS), EC 2.5.1.56
   N-Acetyl-D-mannosamine + H2O + Phosphoenolpyruvate → N-Acetylneuraminate + Phosphate  (cytosol)
   Genes: OCU77_RS12650

2. Murein D,D-carboxypeptidase (murein5p3p) (periplasm) (MDDCP5pp), EC 3.4.16.4
   H2O + Two linked disacharide pentapeptide and tripeptide murein units (uncrosslinked, middle of chain) → D-Alanine + Two linked disacharide tetrapeptide and tripeptide murein units (uncrosslinked, middle of chain)  (periplasm)
   Genes: OCU77_RS03735 or WP_053111784.1

3. Murein L,D-carboxypeptidase (murein4p3p) (periplasm) (MLDCP2Bpp), EC 3.4.17.13
   H2O + Two linked disacharide tetrapeptide and tripeptide murein units (uncrosslinked, middle of chain) → D-Alanine + Two linked disacharide tripeptide murein units (uncrosslinked, middle of chain)  (periplasm)

4. Murein polymerizing transglycosylase (MPTG)
   2 Undecaprenyl-diphospho-N-acetylmuramoyl-(N-acetylglucosamine)-L-ala-D-glu-meso-2,6-diaminopimeloyl-D-ala-D-ala [cytosol] → 2 H+ [cytosol] + 2 Undecaprenyl diphosphate [cytosol] + Two linked disacharide pentapeptide murein units (uncrosslinked, middle of chain) [periplasm]
   Genes: OCU77_RS01125 or mrcB or (murJ and OCU77_RS01125) or (murJ and mrcB)

5. Murein crosslinking transpeptidase 1A:(A2pm->D-ala) (periplasm) (MCTP1App)
   Two linked disacharide pentapeptide murein units (uncrosslinked, middle of chain) → D-Alanine + Two disacharide linked murein units, pentapeptide crosslinked tetrapeptide (A2pm->D-ala) (middle of chain)  (periplasm)
   Genes: OCU77_RS01125 or mrcB or mrdA

6. Murein D,D-carboxypeptidase (murein5px4p) (periplasm) (MDDCP1pp), EC 3.4.16.4
   H2O + Two disacharide linked murein units, pentapeptide crosslinked tetrapeptide (A2pm->D-ala) (middle of chain) → D-Alanine + Two disacharide linked murein units, tetrapeptide corsslinked tetrapeptide (A2pm->D-ala) (middle of chain)  (periplasm)
   Genes: OCU77_RS03735 or WP_053111784.1

7. Murein L,D-carboxypeptidase (murein5px4p) (periplasm) (MLDCP1App), EC 3.4.17.13
   H2O + Two disacharide linked murein units, pentapeptide crosslinked tetrapeptide (A2pm->D-ala) (middle of chain) → D-Alanyl-D-alanine + Two disacharide linked murein units, tripeptide crosslinked tetrapeptide (A2pm->D-ala) (middle of chain)  (periplasm)

8. Murein crosslinking transpeptidase 1B:(A2pm->A2pm) (periplasm) (MCTP1Bpp)
   Two linked disacharide pentapeptide murein units (uncrosslinked, middle of chain) → D-Alanyl-D-alanine + Two disacharide linked murein units, pentapeptide corsslinked tripeptide (A2pm->A2pm) (middle of chain)  (periplasm)
   Genes: OCU77_RS01125 or mrcB

9. Murein D,D-carboxypeptidase (murein5p5p) (periplasm) (MDDCP3pp), EC 3.4.16.4
   H2O + Two linked disacharide pentapeptide murein units (uncrosslinked, middle of chain) → D-Alanine + Two linked disacharide pentapeptide and tetrapeptide murein units (uncrosslinked, middle of chain)  (periplasm)
   Genes: OCU77_RS03735 or WP_053111784.1

10. Murein D,D-carboxypeptidase (murein5p4p) (periplasm) (MDDCP4pp), EC 3.4.16.4
   H2O + Two linked disacharide pentapeptide and tetrapeptide murein units (uncrosslinked, middle of chain) → D-Alanine + Two linked disacharide tetrapeptide murein units (uncrosslinked, middle of chain)  (periplasm)
   Genes: OCU77_RS03735 or WP_053111784.1

11. Murein polymerizing transglycosylase 2 (three linked units) (MPTG2)
   Undecaprenyl-diphospho-N-acetylmuramoyl-(N-acetylglucosamine)-L-ala-D-glu-meso-2,6-diaminopimeloyl-D-ala-D-ala [cytosol] + Two linked disacharide pentapeptide murein units (uncrosslinked, middle of chain) [periplasm] → H+ [cytosol] + Undecaprenyl diphosphate [cytosol] + Three linked disacharide pentapeptide murein units (uncrosslinked, middle of chain) [periplasm]
   Genes: OCU77_RS01125 or mrcB or (murJ and OCU77_RS01125) or (murJ and mrcB)

12. Murein crosslinking transpeptidase 1A:(A2pm->D-ala) (periplasm) (MCTP2App)
   Three linked disacharide pentapeptide murein units (uncrosslinked, middle of chain) → 2 D-Alanine + Three disacharide linked murein units (pentapeptide crosslinked tetrapeptide (A2pm->D-ala) tetrapeptide corsslinked tetrapeptide (A2pm->D-ala)) (middle of chain)  (periplasm)
   Genes: OCU77_RS01125 or mrcB or mrdA

13. Murein D,D-carboxypeptidase (murein5px4px4p) (periplasm) (MDDCP2pp), EC 3.4.16.4
   H2O + Three disacharide linked murein units (pentapeptide crosslinked tetrapeptide (A2pm->D-ala) tetrapeptide corsslinked tetrapeptide (A2pm->D-ala)) (middle of chain) → D-Alanine + Three disacharide linked murein units (tetrapeptide crosslinked tetrapeptide (A2pm->D-ala) & tetrapeptide corsslinked tetrapeptide (A2pm->D-ala)) (middle of chain)  (periplasm)
   Genes: OCU77_RS03735 or WP_053111784.1

Genes: OCU77_RS12650, OCU77_RS01125, mrcB, mrdA, OCU77_RS03735, WP_053111784.1, murJ